A KEGG organism pathway
Organism: Haemophilus sp. oral taxon 036 (Prokaryotes > Bacteria > other Gammaproteobacteria > Haemophilus)
Genes are placed on KEGG's reference pathway by orthology. The organism may not use every step.

[Reactions]
3-Hydroxyanthranilate => Cinnavalininate. 2 3-Hydroxyanthranilate + 4 Oxygen <=> Cinnavalininate + 2 Superoxide + 2 Hydrogen peroxide + 2 H+ (R02670, EC 1.11.1.6). Catalysed by catalase: C3V42_05420.
2-Oxoadipate => Glutaryl-CoA. 2-Oxoadipate + CoA + NAD+ <=> Glutaryl-CoA + CO2 + NADH + H+ (R01933, EC 1.2.1.-). Catalysed by dihydrolipoyl dehydrogenase: lpdA (C3V42_01125); 2-oxoglutarate dehydrogenase E2 component (dihydrolipoamide succinyltransferase): C3V42_00995.

Name of this pathway: Tryptophan metabolism - Haemophilus sp. oral taxon 036
KEGG pathway hay00380
Class: Metabolism > Amino acid metabolism
